DTDP-L-rhamnose biosynthesis in Amaricoccus solimangrovi

Class: Carbohydrate biosynthesis. Proteins placed by automatic annotation (unreviewed entries).

Member: dTDP-4-dehydrorhamnose 3,5-epimerase (EC 5.1.3.13). Genes: rfbC (FJM51_17700, A0A501WJ59), rfbC (FJM51_17730, A0A501WRL3)
  dTDP-4-dehydro-6-deoxy-alpha-D-glucose = dTDP-4-dehydro-beta-L-rhamnose [RHEA:16969]
Member: dTDP-4-dehydrorhamnose reductase (EC 1.1.1.133). Genes: rfbD (FJM51_09530, A0A501WPT0)
  dTDP-beta-L-rhamnose + NADP(+) = dTDP-4-dehydro-beta-L-rhamnose + NADPH + H(+) [RHEA:21796]
